Organism: Trebonia kvetii. Proteins placed by automatic annotation (unreviewed entries).

Sub-pathway: menaquinol from 1,4-dihydroxy-2-naphthoate
Step 1 of 2: 1,4-dihydroxy-2-naphthoate polyprenyltransferase (EC 2.5.1.74). Genes: menA (EAS64_01870, A0A6P2C499)
  an all-trans-polyprenyl diphosphate + 1,4-dihydroxy-2-naphthoate + H(+) = a 2-demethylmenaquinol + CO2 + diphosphate [RHEA:26478]
Step 2 of 2: demethylmenaquinone methyltransferase (EC 2.1.1.163). Genes: menG (EAS64_15420, A0A6P2C081)
  a 2-demethylmenaquinol + S-adenosyl-L-methionine = a menaquinol + S-adenosyl-L-homocysteine + H(+) [RHEA:42640]

Not placed at a step:
Member: o-succinylbenzoate synthase (EC 4.2.1.113). Genes: menC (EAS64_09770, A0A6P2C150)
  (1R,6R)-6-hydroxy-2-succinyl-cyclohexa-2,4-diene-1-carboxylate = 2-succinylbenzoate + H2O [RHEA:10196]
Member: 2-succinyl-5-enolpyruvyl-6-hydroxy-3-cyclohexene-1-carboxylic-acid synthase (EC 2.2.1.9). Genes: menD (EAS64_09775, A0A6P2C0G3)
  isochorismate + 2-oxoglutarate + H(+) = 5-enolpyruvoyl-6-hydroxy-2-succinyl-cyclohex-3-ene-1-carboxylate + CO2 [RHEA:25593]
Member: 1,4-dihydroxy-2-naphthoyl-CoA synthase (EC 4.1.3.36). Genes: menB (EAS64_05965, A0A6P2C8P5)
  2-succinylbenzoyl-CoA + H(+) = 1,4-dihydroxy-2-naphthoyl-CoA + H2O [RHEA:26562]
Other members. Genes: menC (EAS64_23010, A0A6P2BYI3)

Pathway: menaquinone biosynthesis (quinol/quinone metabolism) in Trebonia kvetii.
